Protein biosynthesis > ribosome biogenesis > large ribosomal subunit (LSU) > LSU processome > pre-60S ribosomal subunit nuclear export > export factor (ARX1)
Triticum dicoccoides, MapMan bin assignment (PLAZA 5.0)

Identifier: 17.1.2.2.2.2
Parent bin: Protein biosynthesis > ribosome biogenesis > large ribosomal subunit (LSU) > LSU processome > pre-60S ribosomal subunit nuclear export

Genes assigned to this bin (3):
- LOC119340147 (ERBB-3 BINDING PROTEIN 1-like)
- TRIDC1AG033780
- TRIDC4AG061660
